Cobalamin transport and metabolism - Emys orbicularis (European pond turtle)
KEGG pathway eob04980
Organism: Emys orbicularis (European pond turtle) (Eukaryotes > Animals > Reptiles > Testudines)
Projected from a reference pathway through KEGG orthologs, so not all of it need apply to this organism.
Only part of this genome's gene assignments is listed here.
Class: Organismal Systems > Digestive system

## Interactions and regulation (reference wiring, genes placed by orthology)
* Key: -> activation, -| inhibition, => induced expression, =| repressed expression, --- binding, -+- dissociation, ..> indirect effect, -/- lost interaction, ... state change.
* ZNF76/ZNF143 is linked to THAP11 (relation type not given)
* MMAB -> Cob(II)alamin (binding/association)
* Cobamide coenzyme -> MMUT

## Genes
* MMAB (135890581): cob(I)alamin adenosyltransferase [K00798; EC 2.5.1.17]
* MMUT (135875871): methylmalonyl-CoA mutase [K01847; EC 5.4.99.2]
* ABCD4 (135877716): ATP-binding cassette, subfamily D (ALD), member 4 [K05678; EC 7.6.2.8]
* PRDX1 (135882139): peroxiredoxin 1 [K13279; EC 1.11.1.24]
* LMBRD1 (135875894): LMBR1 domain-containing protein 1 [K14617]
* ZNF76 (135877197): zinc finger protein 143/76 [K20828]
* ZNF143 (135877592): zinc finger protein 143/76 [K20828]
* THAP11 (135889009): THAP domain-containing protein 11 [K23211]
